Proteasomal Pup-dependent pathway in Mycobacterium sherrisii

Class: Protein degradation. Proteins placed by automatic annotation (unreviewed entries).

Other members. Genes: pup (BHQ21_11315, A0A1E3SW71), prcA (BHQ21_11305, A0A1E3SW77), pafA (BHQ21_11300, A0A1E3SW78), prcB (BHQ21_11310, A0A1E3SW93), BHQ21_11320 (A0A1E3SXL5)
